Organism: Mus musculus (translated from human by orthology)

Regulation collected from pathway and interaction resources:
Dcc (Netrin receptor DCC) activates [this gene product] [SIGNOR; PMID 12827203]
Gnb1 (Guanine nucleotide-binding protein G(I)/G(S)/G(T) subunit beta-1) activates [this gene product] [HPRD, Wang; PMID 9009193]
Gnb2 (Guanine nucleotide-binding protein G(I)/G(S)/G(T) subunit beta-2) activates [this gene product] [CA1; PMID 9009193]
Prkaca (cAMP-dependent protein kinase catalytic subunit alpha) inhibits [this gene product] [CA1, Cui2007, KEGG, Wang; PMID 12410316]
Signalling regulators without a cited paper, each activates [this gene product]: Cnr1, Gna12, Gna13, Gnaq, Gngt1, Lpar3, Ppp1r14a [Wang]
Signalling regulators without a cited paper, each inhibits [this gene product]: Gnb5, Kcnj3 [KEGG]; Stx1a [Wang]
Ar (Androgen receptor) regulates transcription of [this gene product] [HTRIdb; PMID 20610535]
Epas1 (Endothelial PAS domain-containing protein 1) induces transcription of [this gene product] [SIGNOR; PMID 15833863]
Hif1a (Hypoxia-inducible factor 1-alpha) regulates transcription of [this gene product] [HOCOMOCO, PAZAR, ReMap, DoRothEA confidence B; PMID 21447827]
Phosphorylation at Ser2361 by Csnk2b [PhosphoSite]; Csnk2a1 [PhosphoSite]
Phosphorylation at Ser2363 by Csnk2b [PhosphoSite]; Csnk2a1 [PhosphoSite]
Binding partners, no direction known: Amigo2 [InnateDB, Lit-BM-17; PMID 21078624]; Arhgap22 [InnateDB, Lit-BM-17; PMID 21078624]; Cabp1 [BioGRID, HPRD, Lit-BM-17; PMID 11865310, 14570872]; Cacna2d1 [HINT, Wang; PMID 38443561]; Cacnb1 [HPRD, Wang; PMID 1370480]; Cacnb3 [HINT, Wang; PMID 38443561]; Cacnb4 [BioGRID, HINT, HPRD, Wang; PMID 10212211, 9442082]; Csnk2b [InnateDB, Lit-BM-17; PMID 21078624]; Dnajc5 [CA1, Cui2007, Wang; PMID 9593683]; Lamb1 [InnateDB, Lit-BM-17; PMID 21078624]; Ppm1a [HPRD, Wang; PMID 15728831]; Rbm12b1 [InnateDB, Lit-BM-17; PMID 21078624]; Rbm12b2 [InnateDB, Lit-BM-17; PMID 21078624]; Ryr1 [KEGG, Wang]; Snap25 [Cui2007, Wang]; Syt1 [CA1, Cui2007, HPRD, Wang; PMID 9593683, 9303303]; Tspoap1 [InnateDB, Lit-BM-17; PMID 21078624]; Tubb2a [InnateDB, Lit-BM-17; PMID 21078624]; Tubb2b [InnateDB, Lit-BM-17; PMID 21078624]; Ylpm1 [InnateDB, Lit-BM-17; PMID 21078624]

Target: Cacna1a
Identifier: P97445
Protein name: Voltage-dependent P/Q-type calcium channel subunit alpha-1A